RNA biosynthesis > organelle machinery > RNA polymerase activities > plastid-encoded RNA polymerase (PEP) complex > essential co-factor components > component PAP4/FSD3
Setaria viridis, MapMan bin assignment (PLAZA 5.0)

Identifier: 15.6.1.2.2.4
Parent bin: RNA biosynthesis > organelle machinery > RNA polymerase activities > plastid-encoded RNA polymerase (PEP) complex > essential co-factor components

Genes assigned to this bin (1):
- LOC117854168 (superoxide dismutase [Fe] 2, chloroplastic)
